Corynebacterium-Pseudopelargi (paromita98/RECONSTRUCTION-OF-GENOME-SCALE-METABOLIC-MODEL): ethanol degradation I
Organism: Corynebacterium pseudopelargi
17 reactions and 2 genes.

reaction | equation | compartment | EC | gene rule | PMID
Ethanol:NAD+ oxidoreductase | NAD + Ethanol <=> H+ + NADH + Acetaldehyde | cytosol | 1.1.1.1 | - | -
Glycerol:NAD+ oxidoreductase | NAD + Glycerol <=> H+ + NADH + D-Glyceraldehyde | cytosol | 1.1.1.21, 1.1.1.139 | NZ_CP033898_1_1696358_1695549 | -
Retinol:NAD+ oxidoreductase | NAD + Retinol <=> H+ + NADH + Retinal | cytosol | 1.1.1.105 | NZ_CP033898_1_7970_8752 | -
Propane-1,3-diol:NAD+ 1-oxidoreductase | H+ + NADH + Propanal <=> NAD + Optal | cytosol | 1.1.1.1 | - | -
Phenylethylalcohol:NAD+ oxidoreductase | NAD + 2-phenylethanol <=> H+ + NADH + alpha-Tolualdehyde | cytosol | 1.1.1.90 | - | -
4-Hydroxyphenylethanol:NAD+ oxidoreductase | NAD + Tyrosol <=> H+ + NADH + 4-Hydroxyphenylacetaldehyde | cytosol | 1.1.1.90 | - | -
rxn03282 | NAD + 5beta-Cholestane-3alpha,7alpha,26-triol <=> H+ + NADH + 3alpha,7alpha-Dihydroxy-5beta-cholestan-26-al | cytosol | 1.1.1.1 | - | -
3,4-Dihydroxyphenylethyleneglycol:NAD+ oxidoreductase | NAD + 3,4-Dihydroxyphenylethyleneglycol <=> H+ + NADH + 3,4-Dihydroxymandelaldehyde | cytosol | 1.1.1.1 | - | -
3-Methylbutanol:NAD(P) oxidoreductase | NAD + Isoamyl alcohol <=> H+ + NADH + 3-Methylbutanal | cytosol | 1.1.1.1 | - | -
1-hydroxymethylnaphthalene:NAD+ oxidoreductase | NAD + 1-Naphthalenemethanol <=> H+ + NADH + 1-Naphthaldehyde | cytosol | 1.1.1.1 | - | -
(2-naphthyl)methanol:NAD+ oxidoreductase | NAD + (2-Naphthyl)methanol <=> H+ + NADH + 2-Naphthaldehyde | cytosol | 1.1.1.1 | - | -
Trichloroethanol:NAD+ oxidoreductase | H+ + NADH + Chloral hydrate => H2O + NAD + Trichloroethanol | cytosol | 1.1.1.1 | - | -
alcophosphamide:NAD+ oxidoreductase | H+ + NADH + Aldophosphamide <=> NAD + Alcophosphamide | cytosol | 1.1.1.1 | - | -
2-phenyl-1,3-propanediol monocarbamate:NAD+ oxidoreductase | NAD + 2-Phenyl-1,3-propanediol monocarbamate <=> H+ + NADH + 3-Carbamoyl-2-phenylpropionaldehyde | cytosol | 1.1.1.1 | - | -
4-hydroxy-5-phenyltetrahydro-1,3-oxazin-2-one:NAD+ oxidoreductase | NAD + 4-Hydroxy-5-phenyltetrahydro-1,3-oxazin-2-one <=> H+ + NADH + 5-Phenyl-1,3-oxazinane-2,4-dione | cytosol | 1.1.1.1 | - | -
trans-3-Chloro-2-propene-1-ol:NAD+ oxidoreductase | NAD + trans-3-Chloro-2-propene-1-ol <=> H+ + NADH + 3-Chloroallyl aldehyde | cytosol | 1.1.1.1 | - | -
cis-3-Chloro-2-propene-1-ol:NAD+ oxidoreductase | NAD + cis-3-Chloro-2-propene-1-ol <=> H+ + NADH + cis-3-Chloroallyl aldehyde | cytosol | 1.1.1.1 | - | -